N-acetylmuramate degradation in Secundilactobacillus malefermentans

Class: Amino-sugar metabolism. Proteins placed by automatic annotation (unreviewed entries).

Member: N-acetylmuramic acid 6-phosphate etherase (EC 4.2.1.126). Genes: murQ (C5L31_000986, A0A4R5NKB7)
  N-acetyl-D-muramate 6-phosphate + H2O = N-acetyl-D-glucosamine 6-phosphate + (R)-lactate [RHEA:26410]
